MapMan bin: Vesicle trafficking > Golgi-ER retrograde trafficking > protein cargo receptor activities > cargo receptor (PDI-C)
Species: Tripterygium wilfordii
Database: MapMan bin assignment (PLAZA 5.0)
Identifier: 22.2.2.3
Parent bin: Vesicle trafficking > Golgi-ER retrograde trafficking > protein cargo receptor activities

Genes assigned to this bin (2):
- TWI38G0096
- TWI39G0275
